One subsystem of AGORA2 Paenibacillus ihuae GD6, a genome-scale metabolic model of Paenibacillus ihuae GD6, version 2.01: 148 reactions and 189 genes (part 1 of 2).
Reactions are grouped by the subsystem they have in other AGORA2 strains.

1. 1,2 diacylglycerol transport (extracellular to cytoplasm, n-C18:0)
   1,2-Diacyl-sn-glycerol (dioctadecanoyl, n-C18:0) [extracellular] => 1,2-Diacyl-sn-glycerol (dioctadecanoyl, n-C18:0) [cytoplasm]

2. S-Propane-1,2-diol facilitated transport
   (S)-propane-1,2-diol [extracellular] <=> (S)-propane-1,2-diol [cytoplasm]

3. meso-2,6-Diaminoheptanedioate transport via proton symport, reversible
   meso-2,6-Diaminoheptanedioate [extracellular] + H+ [extracellular] <=> meso-2,6-Diaminoheptanedioate [cytoplasm] + H+ [cytoplasm]

4. 4-Hydroxybenzoate transport via proton symport
   4-hydroxybenzoate [extracellular] + H+ [extracellular] <=> 4-hydroxybenzoate [cytoplasm] + H+ [cytoplasm]

5. Acetaldehyde Reversible Transport
   Acetaldehyde [extracellular] <=> Acetaldehyde [cytoplasm]

6. N-Acetyl-D-glucosamine transport via PEP:Pyr PTS, EC 2.7.1.69
   N-acetyl-D-glucosamine [extracellular] + Phosphoenolpyruvate [cytoplasm] => N-acetyl-D-glucosamine 6-phosphate(2-) [cytoplasm] + Pyruvate [cytoplasm]
   Genes: (AQR02_RS08520 or AQR02_RS09965) and (AQR02_RS09965 or AQR02_RS08520) and AQR02_RS08525 and AQR02_RS05035

7. acetate transporter
   Acetate [extracellular] <=> Acetate [cytoplasm]

8. Adenosine Transport Cnt3
   Adenosine [extracellular] + H+ [extracellular] <=> Adenosine [cytoplasm] + H+ [cytoplasm]

9. Adenosylcobalamin transport via ABC system
   Adenosylcobalamin [extracellular] + ATP [cytoplasm] + H2O [cytoplasm] => Adenosylcobalamin [cytoplasm] + ADP [cytoplasm] + H+ [cytoplasm] + phosphate [cytoplasm]
   Genes: AQR02_RS06570 and AQR02_RS06565 and AQR02_RS06575

10. L-alanyl-L-aspartate transport via ABC system
   L-alanyl-L-aspartate [extracellular] + ATP [cytoplasm] + H2O [cytoplasm] => ADP [cytoplasm] + L-alanyl-L-aspartate [cytoplasm] + H+ [cytoplasm] + phosphate [cytoplasm]
   Genes: AQR02_RS19305 or AQR02_RS31375 or AQR02_RS18645 or AQR02_RS00965 or AQR02_RS10580 or AQR02_RS10590 or AQR02_RS18655 or AQR02_RS00960 or AQR02_RS18650 or AQR02_RS19300 or AQR02_RS10575 or AQR02_RS00970 or AQR02_RS18665 or AQR02_RS10535 or AQR02_RS12780 or AQR02_RS29055 or AQR02_RS22430 or AQR02_RS19285

11. L-alanyl-L-glutamine transport via ABC system
   L-alanyl-L-glutamine [extracellular] + ATP [cytoplasm] + H2O [cytoplasm] => ADP [cytoplasm] + L-alanyl-L-glutamine [cytoplasm] + H+ [cytoplasm] + phosphate [cytoplasm]
   Genes: AQR02_RS00965 or AQR02_RS18645 or AQR02_RS19305 or AQR02_RS31375 or AQR02_RS10580 or AQR02_RS18655 or AQR02_RS10590 or AQR02_RS19300 or AQR02_RS18650 or AQR02_RS00960 or AQR02_RS10575 or AQR02_RS00970 or AQR02_RS18665 or AQR02_RS10535 or AQR02_RS12780 or AQR02_RS29055 or AQR02_RS22430 or AQR02_RS19285

12. L-alanyl-L-glutamate transport via ABC system
   L-alanyl-L-glutamate [extracellular] + ATP [cytoplasm] + H2O [cytoplasm] => ADP [cytoplasm] + L-alanyl-L-glutamate [cytoplasm] + H+ [cytoplasm] + phosphate [cytoplasm]
   Genes: AQR02_RS10580 or AQR02_RS19305 or AQR02_RS18645 or AQR02_RS31375 or AQR02_RS00965 or AQR02_RS10590 or AQR02_RS18655 or AQR02_RS19300 or AQR02_RS18650 or AQR02_RS00960 or AQR02_RS10575 or AQR02_RS00970 or AQR02_RS19285 or AQR02_RS22430 or AQR02_RS12780 or AQR02_RS29055 or AQR02_RS10535 or AQR02_RS18665

13. L-alanylglycine transport via ABC system
   L-alanylglycine [extracellular] + ATP [cytoplasm] + H2O [cytoplasm] => ADP [cytoplasm] + L-alanylglycine [cytoplasm] + H+ [cytoplasm] + phosphate [cytoplasm]
   Genes: AQR02_RS10580 or AQR02_RS00965 or AQR02_RS19305 or AQR02_RS18645 or AQR02_RS31375 or AQR02_RS18655 or AQR02_RS10590 or AQR02_RS18650 or AQR02_RS00960 or AQR02_RS19300 or AQR02_RS10575 or AQR02_RS00970 or AQR02_RS12780 or AQR02_RS29055 or AQR02_RS19285 or AQR02_RS22430 or AQR02_RS10535 or AQR02_RS18665

14. L-alanyl-L-histidine transport via ABC system
   L-alanyl-L-histidine [extracellular] + ATP [cytoplasm] + H2O [cytoplasm] => ADP [cytoplasm] + L-alanyl-L-histidine [cytoplasm] + H+ [cytoplasm] + phosphate [cytoplasm]
   Genes: AQR02_RS10580 or AQR02_RS00965 or AQR02_RS19305 or AQR02_RS31375 or AQR02_RS18645 or AQR02_RS18655 or AQR02_RS10590 or AQR02_RS10575 or AQR02_RS19300 or AQR02_RS18650 or AQR02_RS00960 or AQR02_RS00970 or AQR02_RS12780 or AQR02_RS29055 or AQR02_RS22430 or AQR02_RS19285 or AQR02_RS10535 or AQR02_RS18665

15. L-alanyl-L-leucine transport via ABC system
   L-alanyl-L-leucine [extracellular] + ATP [cytoplasm] + H2O [cytoplasm] => ADP [cytoplasm] + L-alanyl-L-leucine [cytoplasm] + H+ [cytoplasm] + phosphate [cytoplasm]
   Genes: AQR02_RS10580 or AQR02_RS00965 or AQR02_RS18645 or AQR02_RS19305 or AQR02_RS31375 or AQR02_RS10590 or AQR02_RS18655 or AQR02_RS00960 or AQR02_RS18650 or AQR02_RS19300 or AQR02_RS10575 or AQR02_RS00970 or AQR02_RS10535 or AQR02_RS18665 or AQR02_RS12780 or AQR02_RS29055 or AQR02_RS19285 or AQR02_RS22430

16. L-alanyl-L-threonine transport via ABC system
   L-alanyl-L-threonine [extracellular] + ATP [cytoplasm] + H2O [cytoplasm] => ADP [cytoplasm] + L-alanyl-L-threonine [cytoplasm] + H+ [cytoplasm] + phosphate [cytoplasm]
   Genes: AQR02_RS19305 or AQR02_RS31375 or AQR02_RS18645 or AQR02_RS00965 or AQR02_RS10580 or AQR02_RS18655 or AQR02_RS10590 or AQR02_RS10575 or AQR02_RS18650 or AQR02_RS00960 or AQR02_RS19300 or AQR02_RS00970 or AQR02_RS10535 or AQR02_RS18665 or AQR02_RS22430 or AQR02_RS19285 or AQR02_RS12780 or AQR02_RS29055

17. arbutin transport via PEP:Pyr PTS
   Arbutin [extracellular] + Phosphoenolpyruvate [cytoplasm] => Arbutin 6-phosphate [cytoplasm] + Pyruvate [cytoplasm]
   Genes: (AQR02_RS28800 or AQR02_RS16420 or AQR02_RS25750 or AQR02_RS06990 or AQR02_RS09960) and AQR02_RS08525 and AQR02_RS05035 and (AQR02_RS09960 or AQR02_RS06990 or AQR02_RS25750 or AQR02_RS28800 or AQR02_RS16420) and (AQR02_RS09960 or AQR02_RS06990 or AQR02_RS28800 or AQR02_RS25750 or AQR02_RS16420)

18. L-arabinose transport via ABC system
   D-Arabinose [extracellular] + ATP [cytoplasm] + H2O [cytoplasm] => ADP [cytoplasm] + D-Arabinose [cytoplasm] + H+ [cytoplasm] + phosphate [cytoplasm]

19. L-arabinose transport via ABC system, EC 3.6.3.17
   L-arabinose [extracellular] + ATP [cytoplasm] + H2O [cytoplasm] => ADP [cytoplasm] + L-arabinose [cytoplasm] + H+ [cytoplasm] + phosphate [cytoplasm]
   Genes: ((AQR02_RS19640 or AQR02_RS00270 or AQR02_RS03795 or AQR02_RS29800) and (AQR02_RS27400 or AQR02_RS03800 or AQR02_RS00275 or AQR02_RS26090) and (AQR02_RS00280 or AQR02_RS00145 or AQR02_RS26085 or AQR02_RS13885 or AQR02_RS27405 or AQR02_RS21795 or AQR02_RS04835 or AQR02_RS03805 or AQR02_RS19630 or AQR02_RS29790)) or AQR02_RS26760 or AQR02_RS08955 or AQR02_RS03920 or AQR02_RS08960 or unknown genes and AQR02_RS04550) or AQR02_RS08965

20. arsenobetaine transport in via ABC system
   Arsenobetaine [extracellular] + ATP [cytoplasm] + H2O [cytoplasm] => ADP [cytoplasm] + Arsenobetaine [cytoplasm] + H+ [cytoplasm] + phosphate [cytoplasm]
   Genes: AQR02_RS24185 and AQR02_RS24190 and AQR02_RS24180

21. arsenobetaine transport in via proton symport
   Arsenobetaine [extracellular] + H+ [extracellular] <=> Arsenobetaine [cytoplasm] + H+ [cytoplasm]
   Genes: AQR02_RS22200

22. arsenite transport via diffusion
   arsenite [extracellular] <=> arsenite [cytoplasm]
   Genes: AQR02_RS29475 or AQR02_RS12105

23. Arsenate transport via permease
   arsenate [extracellular] <=> arsenate [cytoplasm]
   Genes: AQR02_RS29475 or AQR02_RS12105

24. Biotin transport via ABC system
   ATP [cytoplasm] + Biotin [extracellular] + H2O [cytoplasm] => ADP [cytoplasm] + Biotin [cytoplasm] + H+ [cytoplasm] + phosphate [cytoplasm]
   Genes: AQR02_RS21020

25. butanesulfonate transport via ABC system
   ATP [cytoplasm] + butanesulfonate [extracellular] + H2O [cytoplasm] => ADP [cytoplasm] + butanesulfonate [cytoplasm] + H+ [cytoplasm] + phosphate [cytoplasm]
   Genes: unknown genes and AQR02_RS04660

26. Benzamide transport via proton symport
   Benzamide [extracellular] + H+ [extracellular] <=> Benzamide [cytoplasm] + H+ [cytoplasm]

27. beta-glucuronidase reaction product export Benzoate
   benzoate [cytoplasm] => benzoate [extracellular]

28. Calcium transport via proton antiport, irreversible
   calcium(2+) [extracellular] + H+ [cytoplasm] => calcium(2+) [cytoplasm] + H+ [extracellular]
   Genes: AQR02_RS08610

29. Cob(1)alamin transport via ABC system, EC 3.6.3.33
   ATP [cytoplasm] + Cob(I)alamin [extracellular] + H2O [cytoplasm] => ADP [cytoplasm] + Cob(I)alamin [cytoplasm] + H+ [cytoplasm] + phosphate [cytoplasm]
   Genes: AQR02_RS06570 and AQR02_RS06565 and unknown gene and AQR02_RS06575

30. Cob(II)alamin transport via ABC system
   ATP [cytoplasm] + Cob(II)alamin [extracellular] + H2O [cytoplasm] => ADP [cytoplasm] + Cob(II)alamin [cytoplasm] + H+ [cytoplasm] + phosphate [cytoplasm]
   Genes: AQR02_RS06565 and AQR02_RS06570 and AQR02_RS06575

31. cadmium transport out via ABC system, EC 3.6.3.3, 3.6.3.46
   ATP [cytoplasm] + Cadmium [cytoplasm] + H2O [cytoplasm] => ADP [cytoplasm] + Cadmium [extracellular] + H+ [cytoplasm] + phosphate [cytoplasm]
   Genes: AQR02_RS12365 or AQR02_RS11960 or AQR02_RS15840 or AQR02_RS13955 or AQR02_RS27150 or AQR02_RS12060

32. cellobiose transport via PEPPyr PTS
   cellobiose [extracellular] + Phosphoenolpyruvate [cytoplasm] => 6-Phospho-beta-D-glucosyl-(1,4)-D-glucose [cytoplasm] + Pyruvate [cytoplasm]
   Genes: AQR02_RS18185 and unknown gene

33. L-cysteinylglycine transport via ABC system
   ATP [cytoplasm] + L-cysteinylglycine [extracellular] + H2O [cytoplasm] => ADP [cytoplasm] + L-cysteinylglycine [cytoplasm] + H+ [cytoplasm] + phosphate [cytoplasm]
   Genes: AQR02_RS10580 or AQR02_RS19305 or AQR02_RS31375 or AQR02_RS18645 or AQR02_RS00965 or AQR02_RS18655 or AQR02_RS10590 or AQR02_RS00960 or AQR02_RS18650 or AQR02_RS19300 or AQR02_RS10575 or AQR02_RS00970 or AQR02_RS10535 or AQR02_RS18665 or AQR02_RS22430 or AQR02_RS19285 or AQR02_RS12780 or AQR02_RS29055

34. CO2 Transporter via Diffusion
   CO2 [extracellular] <=> CO2 [cytoplasm]

35. cobalt transport in/out via permease (no H+)
   Co2+ [cytoplasm] <=> Co2+ [extracellular]
   Genes: AQR02_RS28890 or AQR02_RS05335

36. chromate transport out via proton antiport
   chromate [cytoplasm] + H+ [extracellular] <=> chromate [extracellular] + H+ [cytoplasm]
   Genes: AQR02_RS03295

37. Crotono-betaine ABC transport
   ATP [cytoplasm] + crotonobetaine [extracellular] + H2O [cytoplasm] => ADP [cytoplasm] + crotonobetaine [cytoplasm] + H+ [cytoplasm] + phosphate [cytoplasm]
   Genes: AQR02_RS24185 and AQR02_RS24190 and AQR02_RS24180

38. D-Alanine Transport via Proton Symport
   D-alanine [extracellular] + H+ [extracellular] <=> D-alanine [cytoplasm] + H+ [cytoplasm]
   Genes: AQR02_RS21985 or (AQR02_RS21985 and unknown gene)

39. 2-dehydro-3-deoxy-D-gluconate transport via proton symport, reversible
   2-Dehydro-3-deoxy-D-gluconate [extracellular] + H+ [extracellular] <=> 2-Dehydro-3-deoxy-D-gluconate [cytoplasm] + H+ [cytoplasm]
   Genes: AQR02_RS26025

40. Dextrin uptake via ABC transporter
   ATP [cytoplasm] + Dextrin [extracellular] + H2O [cytoplasm] => ADP [cytoplasm] + Dextrin [cytoplasm] + H+ [cytoplasm] + phosphate [cytoplasm]

41. Deoxyribose transport via ABC system
   ATP [cytoplasm] + 2-deoxy-D-ribose [extracellular] + H2O [cytoplasm] => ADP [cytoplasm] + 2-deoxy-D-ribose [cytoplasm] + H+ [cytoplasm] + phosphate [cytoplasm]
   Genes: unknown gene and AQR02_RS06150 and (AQR02_RS03925 or AQR02_RS03930) and unknown gene

42. d_Serine transport via proton symport
   H+ [extracellular] + D-serine [extracellular] <=> H+ [cytoplasm] + D-serine [cytoplasm]
   Genes: AQR02_RS21985

43. ethanesulfonate transport via ABC system
   ATP [cytoplasm] + ethanesulfonate [extracellular] + H2O [cytoplasm] => ADP [cytoplasm] + ethanesulfonate [cytoplasm] + H+ [cytoplasm] + phosphate [cytoplasm]
   Genes: AQR02_RS04660 and unknown genes

44. ethanol reversible transport via proton symport
   Ethanol [extracellular] + H+ [extracellular] <=> Ethanol [cytoplasm] + H+ [cytoplasm]

45. iron (II) transport via ABC system
   ATP [cytoplasm] + Fe2+ [extracellular] + H2O [cytoplasm] => ADP [cytoplasm] + Fe2+ [cytoplasm] + H+ [cytoplasm] + phosphate [cytoplasm]
   Genes: AQR02_RS03220 or AQR02_RS01780

46. iron (III) transport via ABC system, EC 3.6.3.30
   ATP [cytoplasm] + Fe3+ [extracellular] + H2O [cytoplasm] => ADP [cytoplasm] + Fe3+ [cytoplasm] + H+ [cytoplasm] + phosphate [cytoplasm]

47. iron III transport
   Fe3+ [extracellular] => Fe3+ [cytoplasm]
   Genes: AQR02_RS23455 and AQR02_RS23460

48. Ferrichrome transport via ABC module
   ATP [cytoplasm] + Ferrichrome [extracellular] + H2O [cytoplasm] => ADP [cytoplasm] + Ferrichrome [cytoplasm] + H+ [cytoplasm] + phosphate [cytoplasm]
   Genes: AQR02_RS12635 and unknown genes

49. formate transport in via proton symport
   Formate [extracellular] + H+ [extracellular] <=> Formate [cytoplasm] + H+ [cytoplasm]
   Genes: AQR02_RS20685

50. D-fructose transport via PEP:Pyr PTS
   D-Fructose [extracellular] + Phosphoenolpyruvate [cytoplasm] => D-Fructose 1-phosphate [cytoplasm] + Pyruvate [cytoplasm]
   Genes: AQR02_RS05035 and AQR02_RS17355 and AQR02_RS08525 and AQR02_RS17355 and AQR02_RS17355

51. Galactitol transport via PEP:Pyr PTS
   galactitol [extracellular] + Phosphoenolpyruvate [cytoplasm] => Galactitol 1-phosphate [cytoplasm] + Pyruvate [cytoplasm]
   Genes: AQR02_RS08525 and unknown gene and AQR02_RS05035 and unknown genes

52. D-galactose transport via ABC system, EC 3.6.3.17
   ATP [cytoplasm] + D-Galactose [extracellular] + H2O [cytoplasm] => ADP [cytoplasm] + D-Galactose [cytoplasm] + H+ [cytoplasm] + phosphate [cytoplasm]
   Genes: AQR02_RS15785 and AQR02_RS15790 and AQR02_RS15795

53. D-glucosamine transport via PEP:Pyr PTS
   D-Glucosamine [extracellular] + Phosphoenolpyruvate [cytoplasm] => D-Glucosamine 6-phosphate [cytoplasm] + Pyruvate [cytoplasm]
   Genes: AQR02_RS05035 and AQR02_RS08525

54. gbbtn[c] ABC transport
   ATP [cytoplasm] + gamma-butyrobetaine [extracellular] + H2O [cytoplasm] => ADP [cytoplasm] + gamma-butyrobetaine [cytoplasm] + H+ [cytoplasm] + phosphate [cytoplasm]
   Genes: AQR02_RS24185 and AQR02_RS24190 and AQR02_RS24180

55. Glycoaldehydye reversible transport
   glycolaldehyde [extracellular] <=> glycolaldehyde [cytoplasm]

56. D-glucose transport via ABC system, EC 3.6.3.17
   ATP [cytoplasm] + D-glucose [extracellular] + H2O [cytoplasm] => ADP [cytoplasm] + D-glucose [cytoplasm] + H+ [cytoplasm] + phosphate [cytoplasm]
   Genes: ((AQR02_RS19640 or AQR02_RS00270 or AQR02_RS29800 or AQR02_RS03795) and (AQR02_RS00280 or AQR02_RS00145 or AQR02_RS21795 or AQR02_RS27405 or AQR02_RS26085 or AQR02_RS13885 or AQR02_RS19630 or AQR02_RS29790 or AQR02_RS03805 or AQR02_RS04835) and (AQR02_RS26090 or AQR02_RS00275 or AQR02_RS03800 or AQR02_RS27400)) or AQR02_RS26760

57. D-glucose transport via PEP:Pyr PTS
   D-glucose [extracellular] + Phosphoenolpyruvate [cytoplasm] => D-Glucose 6-phosphate [cytoplasm] + Pyruvate [cytoplasm]
   Genes: (AQR02_RS05030 and AQR02_RS05030 and AQR02_RS05030) or (AQR02_RS05030 and AQR02_RS05030 and AQR02_RS05030 and AQR02_RS08525 and AQR02_RS05035)

58. L-glutamine transport via ABC system, EC 3.6.3.21
   ATP [cytoplasm] + L-glutamine [extracellular] + H2O [cytoplasm] => ADP [cytoplasm] + L-glutamine [cytoplasm] + H+ [cytoplasm] + phosphate [cytoplasm]
   Genes: unknown gene and AQR02_RS28865 and unknown gene

59. Glycyl-L-asparagine transport via ABC system
   ATP [cytoplasm] + Glycyl-L-asparagine [extracellular] + H2O [cytoplasm] => ADP [cytoplasm] + Glycyl-L-asparagine [cytoplasm] + H+ [cytoplasm] + phosphate [cytoplasm]
   Genes: AQR02_RS31375 or AQR02_RS19305 or AQR02_RS18645 or AQR02_RS00965 or AQR02_RS10580 or AQR02_RS18655 or AQR02_RS10590 or AQR02_RS18650 or AQR02_RS00960 or AQR02_RS19300 or AQR02_RS10575 or AQR02_RS00970 or AQR02_RS19285 or AQR02_RS22430 or AQR02_RS12780 or AQR02_RS29055 or AQR02_RS18665 or AQR02_RS10535

60. Glycyl-L-aspartate transport via ABC system
   ATP [cytoplasm] + Glycyl-L-aspartate [extracellular] + H2O [cytoplasm] => ADP [cytoplasm] + Glycyl-L-aspartate [cytoplasm] + H+ [cytoplasm] + phosphate [cytoplasm]
   Genes: AQR02_RS10580 or AQR02_RS00965 or AQR02_RS19305 or AQR02_RS18645 or AQR02_RS31375 or AQR02_RS18655 or AQR02_RS10590 or AQR02_RS10575 or AQR02_RS19300 or AQR02_RS00960 or AQR02_RS18650 or AQR02_RS00970 or AQR02_RS19285 or AQR02_RS22430 or AQR02_RS12780 or AQR02_RS29055 or AQR02_RS10535 or AQR02_RS18665

61. Glycine betaine transport via ABC system
   ATP [cytoplasm] + glycine betaine [extracellular] + H2O [cytoplasm] => ADP [cytoplasm] + glycine betaine [cytoplasm] + H+ [cytoplasm] + phosphate [cytoplasm]
   Genes: (AQR02_RS24185 and AQR02_RS24180 and AQR02_RS24190) or AQR02_RS24190

62. Glycine betaine transport via proton symport, reversible
   glycine betaine [extracellular] + H+ [extracellular] <=> glycine betaine [cytoplasm] + H+ [cytoplasm]
   Genes: AQR02_RS22200

63. sn-Glycerol 3-phosphate transport via ABC system, EC 3.6.3.20
   ATP [cytoplasm] + Glycerol 3-phosphate [extracellular] + H2O [cytoplasm] => ADP [cytoplasm] + Glycerol 3-phosphate [cytoplasm] + H+ [cytoplasm] + phosphate [cytoplasm]
   Genes: AQR02_RS29640

64. Gly-Cys ABC transporter
   ATP [cytoplasm] + Gly-Cys [extracellular] + H2O [cytoplasm] => ADP [cytoplasm] + Gly-Cys [cytoplasm] + H+ [cytoplasm] + phosphate [cytoplasm]
   Genes: AQR02_RS10580 or AQR02_RS00965 or AQR02_RS31375 or AQR02_RS19305 or AQR02_RS18645 or AQR02_RS10590 or AQR02_RS18655 or AQR02_RS10575 or AQR02_RS00960 or AQR02_RS18650 or AQR02_RS19300 or AQR02_RS00970 or AQR02_RS22430 or AQR02_RS19285 or AQR02_RS12780 or AQR02_RS29055 or AQR02_RS18665 or AQR02_RS10535

65. Glycyl-L-glutamine transport via ABC system
   ATP [cytoplasm] + Glycyl-L-glutamine [extracellular] + H2O [cytoplasm] => ADP [cytoplasm] + Glycyl-L-glutamine [cytoplasm] + H+ [cytoplasm] + phosphate [cytoplasm]
   Genes: AQR02_RS18645 or AQR02_RS19305 or AQR02_RS31375 or AQR02_RS00965 or AQR02_RS10580 or AQR02_RS18655 or AQR02_RS10590 or AQR02_RS10575 or AQR02_RS00960 or AQR02_RS18650 or AQR02_RS19300 or AQR02_RS00970 or AQR02_RS10535 or AQR02_RS18665 or AQR02_RS19285 or AQR02_RS22430 or AQR02_RS12780 or AQR02_RS29055

66. Glycyl-L-glutamate transport via ABC system
   ATP [cytoplasm] + Glycyl-L-glutamate [extracellular] + H2O [cytoplasm] => ADP [cytoplasm] + Glycyl-L-glutamate [cytoplasm] + H+ [cytoplasm] + phosphate [cytoplasm]
   Genes: AQR02_RS00965 or AQR02_RS19305 or AQR02_RS31375 or AQR02_RS18645 or AQR02_RS10580 or AQR02_RS10590 or AQR02_RS18655 or AQR02_RS19300 or AQR02_RS00960 or AQR02_RS18650 or AQR02_RS10575 or AQR02_RS00970 or AQR02_RS29055 or AQR02_RS12780 or AQR02_RS19285 or AQR02_RS22430 or AQR02_RS18665 or AQR02_RS10535

67. Transport of Glycylleucine by the Apical Pept1 Amino Acid Transporters
   Glycylleucine [extracellular] + H+ [extracellular] => Glycylleucine [cytoplasm] + H+ [cytoplasm]
   Genes: AQR02_RS00965 or AQR02_RS18645 or AQR02_RS19305 or AQR02_RS31375 or AQR02_RS10580 or AQR02_RS18655 or AQR02_RS10590 or AQR02_RS10575 or AQR02_RS00960 or AQR02_RS18650 or AQR02_RS19300 or AQR02_RS00970 or AQR02_RS19285 or AQR02_RS22430 or AQR02_RS12780 or AQR02_RS29055 or AQR02_RS18665 or AQR02_RS10535

68. Glycyl-L-methionine transport via ABC system
   ATP [cytoplasm] + Glycyl-L-methionine [extracellular] + H2O [cytoplasm] => ADP [cytoplasm] + Glycyl-L-methionine [cytoplasm] + H+ [cytoplasm] + phosphate [cytoplasm]
   Genes: AQR02_RS10580 or AQR02_RS19305 or AQR02_RS18645 or AQR02_RS31375 or AQR02_RS00965 or AQR02_RS18655 or AQR02_RS10590 or AQR02_RS00960 or AQR02_RS18650 or AQR02_RS19300 or AQR02_RS10575 or AQR02_RS00970 or AQR02_RS22430 or AQR02_RS19285 or AQR02_RS12780 or AQR02_RS29055 or AQR02_RS10535 or AQR02_RS18665

69. Glycyl-L-phenylalanine transport via ABC system
   ATP [cytoplasm] + Glycylphenylalanine [extracellular] + H2O [cytoplasm] => ADP [cytoplasm] + Glycylphenylalanine [cytoplasm] + H+ [cytoplasm] + phosphate [cytoplasm]
   Genes: AQR02_RS00965 or AQR02_RS31375 or AQR02_RS19305 or AQR02_RS18645 or AQR02_RS10580 or AQR02_RS18655 or AQR02_RS10590 or AQR02_RS19300 or AQR02_RS00960 or AQR02_RS18650 or AQR02_RS10575 or AQR02_RS00970 or AQR02_RS29055 or AQR02_RS12780 or AQR02_RS19285 or AQR02_RS22430 or AQR02_RS10535 or AQR02_RS18665

70. Glycyl-L-proline transport via ABC system
   ATP [cytoplasm] + Glycylproline [extracellular] + H2O [cytoplasm] => ADP [cytoplasm] + Glycylproline [cytoplasm] + H+ [cytoplasm] + phosphate [cytoplasm]
   Genes: AQR02_RS10580 or AQR02_RS00965 or AQR02_RS31375 or AQR02_RS19305 or AQR02_RS18645 or AQR02_RS18655 or AQR02_RS10590 or AQR02_RS18650 or AQR02_RS00960 or AQR02_RS19300 or AQR02_RS10575 or AQR02_RS00970 or AQR02_RS29055 or AQR02_RS12780 or AQR02_RS19285 or AQR02_RS22430 or AQR02_RS10535 or AQR02_RS18665

Subsystem: Transport, extracellular